Glycolysis / Gluconeogenesis in Geotoga petraea WG14
Subsystem of EMBL GEMs Geotoga petraea WG14, a genome-scale metabolic model of Geotoga petraea WG14. It holds 20 reactions and 25 genes.
The model file names no subsystems; reactions are grouped by the subsystem or pathway that their identifiers have in BiGG, VMH, KEGG or MetaCyc, so a group may be only a fragment of its pathway.

- D-Glycerate 2-phosphate <=> H2O + Phosphoenolpyruvate in the cytosol. Enolase (EC 4.2.1.11), encoded by WP_091402228.1.
- ADP + H+ + Phosphoenolpyruvate => ATP + Pyruvate in the cytosol. Pyruvate kinase (EC 2.7.1.40), encoded by WP_091402805.1.
- ATP + H2O + Pyruvate => AMP + 2 H+ + Phosphoenolpyruvate + Phosphate in the cytosol. Phosphoenolpyruvate synthase (EC 2.7.9.2), encoded by WP_091403027.1.
- NAD+ + Dihydrolipolprotein => H+ + NADH + Lipoylprotein in the cytosol. Glycine-cleavage complex (EC 1.8.1.4), encoded by WP_091403012.1.
- D-Glycerate 2-phosphate <=> 3-Phospho-D-glycerate in the cytosol. Phosphoglycerate mutase (EC 5.4.2.12), encoded by WP_091402658.1 or WP_091405646.1.
- 3-Phospho-D-glycerate + ATP <=> 3-Phospho-D-glyceroyl phosphate + ADP in the cytosol. Phosphoglycerate kinase (EC 2.7.2.3), encoded by WP_091404324.1.
- Glyceraldehyde 3-phosphate + NAD+ + Phosphate <=> 3-Phospho-D-glyceroyl phosphate + H+ + NADH in the cytosol. Glyceraldehyde-3-phosphate dehydrogenase (EC 1.2.1.59), encoded by WP_091404327.1.
- D-Fructose 6-phosphate <=> Dihydroxyacetone + Glyceraldehyde 3-phosphate in the cytosol. Fructose 6-phosphate aldolase (EC 4.1.2), no gene assigned.
- D-Fructose 1,6-bisphosphate <=> Dihydroxyacetone phosphate + Glyceraldehyde 3-phosphate in the cytosol. Fructose-bisphosphate aldolase (EC 4.1.2.13), encoded by WP_091401835.1.
- Dihydroxyacetone phosphate <=> Glyceraldehyde 3-phosphate in the cytosol. Triose-phosphate isomerase (EC 5.3.1.1), encoded by WP_091404324.1.
- D-Fructose 1,6-bisphosphate + H2O => D-Fructose 6-phosphate + Phosphate in the cytosol. Fructose-bisphosphatase (EC 3.1.3.11), encoded by WP_091402369.1 or WP_091404197.1.
- ATP + D-Fructose 6-phosphate => ADP + D-Fructose 1,6-bisphosphate + H+ in the cytosol. Phosphofructokinase (EC 2.7.1.11), encoded by WP_091402739.1 or WP_091402927.1 or WP_091402999.1 or WP_091403589.1.
- D-Glucose 6-phosphate <=> D-Fructose 6-phosphate in the cytosol. Glucose-6-phosphate isomerase (EC 5.3.1.9), encoded by WP_091404985.1.
- D-Glucose 6-phosphate + H2O => D-Glucose + Phosphate in the cytosol. Glucose-6-phosphate phosphatase (EC 3.1.3.9), encoded by WP_091403429.1.
- ATP + D-Glucose => ADP + D-Glucose 6-phosphate + H+ in the cytosol. Hexokinase (D-glucose:ATP) (EC 2.7.1.2), encoded by WP_091403582.1 or WP_091404102.1 or WP_091405399.1.
- Glycogen => Branching glycogen in the cytosol. 1,4-alpha-glucan branching enzyme (glycogen -> bglycogen) (EC 2.4.1.18), encoded by WP_091403612.1.
- Branching glycogen => Glycogen in the cytosol. Glycogen debranching enzyme (bglycogen -> glycogen) (EC 2.4.1.18), no gene assigned.
- Glycogen + Phosphate => D-Glucose 1-phosphate in the cytosol. Glycogen phosphorylase, encoded by WP_091402544.1 or WP_091403612.1.
- ATP + D-Glucose 1-phosphate + H+ => ADPglucose + Diphosphate in the cytosol. Glucose-1-phosphate adenylyltransferase (EC 2.7.7.27), encoded by WP_091402621.1 or WP_091402622.1.
- ADPglucose => ADP + Glycogen + H+ in the cytosol. Glycogen synthase (ADPGlc) (EC 2.4.1.21), encoded by WP_091405813.1.